Organism: Manihot esculenta
Source: CassavaCyc enzyme list, placed on PMN pathways by enzyme name (computationally predicted pathway/genome database)

Steps:
1. formaldehyde + glutathione => S-(hydroxymethyl)glutathione (EC 4.4.1.22; spontaneous)
2. S-(hydroxymethyl)glutathione + NAD(P)+ => S-formylglutathione + NAD(P)H + H+ (EC 1.1.1.284)
   enzyme: S-(hydroxymethyl)glutathione dehydrogenase, encoded by Manes.12G039100, Manes.13G038500
3. S-formylglutathione + H2O => H+ + formate + glutathione (EC 3.1.2.12)
   enzyme: S-formylglutathione hydrolase, encoded by Manes.08G052000

Genes (3): Manes.12G039100, Manes.13G038500, Manes.08G052000

The pathway described above is: formaldehyde oxidation II (glutathione-dependent)

Identifier: PWY-1801
Synonyms: formaldehyde oxidation II (GSH-dependent)
Pathway class: Formaldehyde Oxidation
Evidence in the reference record: experimental

Summary (from the reference record of this pathway):
This pathway is required for the detoxification of formaldehyde and occurs in both bacteria and eukaryotes. Two enzymes involved in this pathway have been characterized in Arabidopsis thaliana: S-formylglutathione hydrolase [PMID 11888210] and glutathione-dependent formaldehyde dehydrogenase [PMID 8944774, 17087482].
